D-erythroascorbate biosynthesis in Akanthomyces lecanii

Class: Cofactor biosynthesis. Proteins placed by automatic annotation (unreviewed entries).

Other members. Genes: LLEC1_00981 (A0A179I2P5)
